# Biosynthesis of various plant secondary metabolites - Methanimicrococcus hongohii
KEGG pathway mehf00999
Organism: Methanimicrococcus hongohii (Prokaryotes > Archaea > Methanobacteriota > Methanimicrococcus)
Genes are placed on KEGG's reference pathway by orthology. The organism may not use every step.
Only part of this genome's gene assignments is listed here.
Class: Metabolism > Biosynthesis of other secondary metabolites

Reactions
  L-Methionine => S-Adenosyl-L-methionine. Orthophosphate + Diphosphate + S-Adenosyl-L-methionine <=> ATP + L-Methionine + H2O (R00177, EC 2.5.1.6). Catalysed by S-adenosylmethionine synthetase: mat (MmiHf6_07970).
  3-Dehydroshikimate => 3,5-Dehydroshikimate. 3-Dehydroshikimate + NADP+ <=> 3,5-Dehydroshikimate + NADPH + H+ (R12885, EC 1.1.1.25). Catalysed by shikimate dehydrogenase: aroE (MmiHf6_11140).
